Pathway: Pentose and glucuronate interconversions - Bythopirellula goksoeyrii
KEGG pathway bgok00040
Organism: Bythopirellula goksoeyrii (Prokaryotes > Bacteria > Planctomycetota > Bythopirellula)
The steps and any description are KEGG's general ones. This genome's genes are matched to them by orthology.
Class: Metabolism > Carbohydrate metabolism

Reactions
  UDP-glucose <=> UDP-glucuronate. UDP-glucose + H2O + 2 NAD+ <=> UDP-glucuronate + 2 NADH + 2 H+ (R00286, EC 1.1.1.22). Catalysed by UDPglucose 6-dehydrogenase: tuaD (Pr1d_49050).
  Xylitol <=> D-Xylulose. Xylitol + NAD+ <=> D-Xylulose + NADH + H+ (R01896, EC 1.1.1.9). Catalysed by D-xylulose reductase: Pr1d_12100.
  D-Xylulose <=> D-Xylulose 5-phosphate. ATP + D-Xylulose <=> ADP + D-Xylulose 5-phosphate (R01639, EC 2.7.1.17). Catalysed by xylulokinase: xylB (Pr1d_23020).
  D-Glucuronate <=> D-Fructuronate (R01482, EC 5.3.1.12). Catalysed by glucuronate isomerase: uxaC (Pr1d_41870).
  D-Mannonate <=> 2-Dehydro-3-deoxy-D-gluconate. D-Mannonate <=> 2-Dehydro-3-deoxy-D-gluconate + H2O (R05606, EC 4.2.1.8). Catalysed by mannonate dehydratase: uxuA (Pr1d_37240).
  D-Galacturonate <=> D-Tagaturonate (R01983, EC 5.3.1.12). Catalysed by glucuronate isomerase: uxaC.
  L-Xylulose <=> L-Xylulose 1-phosphate. ATP + L-Xylulose <=> ADP + L-Xylulose 1-phosphate (R01902, EC 2.7.1.5). Catalysed by rhamnulokinase: rhaB (Pr1d_50170).
  D-Xylonate <=> 2-Dehydro-3-deoxy-D-xylonate. D-Xylonate <=> 2-Dehydro-3-deoxy-D-xylonate + H2O (R02429, EC 4.2.1.82). Catalysed by xylonate dehydratase: ilvD_2 (Pr1d_14150).
  2-Dehydro-3-deoxy-D-xylonate => 2,5-Dioxopentanoate. 2-Dehydro-3-deoxy-D-xylonate <=> 2,5-Dioxopentanoate + H2O (R09186, EC 4.2.1.141). Catalysed by 2-dehydro-3-deoxy-D-arabinonate dehydratase: Pr1d_14130.
  2,5-Dioxopentanoate => 2-Oxoglutarate. 2,5-Dioxopentanoate + NADP+ + H2O <=> 2-Oxoglutarate + NADPH + H+ (R00264, EC 1.2.1.26). Catalysed by 2,5-dioxopentanoate dehydrogenase: aldH (Pr1d_14120).
  D-Xylose <=> D-Xylulose (R01432, EC 5.3.1.5). Catalysed by xylose isomerase: xylA_2 (Pr1d_41220), xylA_1 (Pr1d_37040).
  4-(4-Deoxy-alpha-D-gluc-4-enuronosyl)-D-galacturonate => 5-Dehydro-4-deoxy-D-glucuronate. 4-(4-Deoxy-alpha-D-gluc-4-enuronosyl)-D-galacturonate <=> 2 5-Dehydro-4-deoxy-D-glucuronate (R04382, EC 4.2.2.6). Catalysed by oligogalacturonide lyase: ogl (Pr1d_04660).
  Digalacturonate => 4-Deoxy-L-threo-hex-4-enopyranuronate. Digalacturonate <=> 4-Deoxy-L-threo-hex-4-enopyranuronate + D-Galacturonate (R13198, EC 4.2.2.6). Catalysed by oligogalacturonide lyase: ogl.
  D-Tagaturonate <=> D-Fructuronate (R11624, EC 5.1.2.7). Catalysed by tagaturonate epimerase: Pr1d_37680.
  D-Ribulose 5-phosphate <=> D-Xylulose 5-phosphate (R01529, EC 5.1.3.1). Catalysed by ribulose-phosphate 3-epimerase: rpe (Pr1d_05130).
  D-Ribulose <=> D-Ribulose 5-phosphate. ATP + D-Ribulose <=> ADP + D-Ribulose 5-phosphate (R01526, EC 2.7.1.16). Catalysed by L-ribulokinase: araB (Pr1d_40180).
  D-Ribulose 1-phosphate <=> Glycerone phosphate + Glycolaldehyde (R12696, EC 4.1.2.17). Catalysed by L-fuculose-phosphate aldolase: mtnB (Pr1d_25770).
  L-Arabinose <=> L-Ribulose (R01761, EC 5.3.1.4). Catalysed by L-arabinose isomerase: araA (Pr1d_40160).
  L-Ribulose <=> L-Ribulose 5-phosphate. ATP + L-Ribulose <=> ADP + L-Ribulose 5-phosphate (R02439, EC 2.7.1.16). Catalysed by L-ribulokinase: araB.
  L-Ribulose 5-phosphate <=> D-Xylulose 5-phosphate (R05850, EC 5.1.3.4). Catalysed by L-ribulose-5-phosphate 4-epimerase: sgbE (Pr1d_40170).
